Polypeptide chain elongation in Flexivirga oryzae

Class: Protein biosynthesis. Proteins placed by automatic annotation (unreviewed entries).

Other members. Genes: efp (FHU39_001277, A0A839N5H8)
